Nicotinate and nicotinamide metabolism - Prevotella scopos
KEGG pathway pscj00760
Organism: Prevotella scopos (Prokaryotes > Bacteria > Bacteroidota > Prevotella)
The steps and any description are KEGG's general ones. This genome's genes are matched to them by orthology.
Only part of this genome's gene assignments is listed here.
Class: Metabolism > Metabolism of cofactors and vitamins

[NAD biosynthesis, aspartate => quinolinate => NAD (module M00115, complete in this genome)]
Step 1: L-Aspartate => Iminoaspartate. L-Aspartate + Oxygen <=> Iminoaspartate + Hydrogen peroxide (R00481, EC 1.4.3.16). Catalysed by L-aspartate oxidase: nadB (J4856_01825).
Step 2: Iminoaspartate => Quinolinate. Quinolinate + 2 H2O + Orthophosphate <=> Iminoaspartate + Glycerone phosphate (R04292, EC 2.5.1.72). Catalysed by quinolinate synthase: nadA (J4856_01830).
Step 3: Quinolinate => Nicotinate D-ribonucleotide. Nicotinate D-ribonucleotide + Diphosphate + CO2 <=> Quinolinate + 5-Phospho-alpha-D-ribose 1-diphosphate (R03348, EC 2.4.2.19). Catalysed by nicotinate-nucleotide pyrophosphorylase (carboxylating): nadC (J4856_01835).
Step 4: Nicotinate D-ribonucleotide <=> Deamino-NAD+. ATP + Nicotinate D-ribonucleotide <=> Diphosphate + Deamino-NAD+ (R03005, EC 2.7.7.18). Catalysed by nicotinate-nucleotide adenylyltransferase: J4856_06515.
Step 5: Deamino-NAD+ => NAD+. ATP + Deamino-NAD+ + L-Glutamine + H2O <=> AMP + Diphosphate + NAD+ + L-Glutamate (R00257, EC 6.3.5.1). Catalysed by NAD+ synthase (glutamine-hydrolysing): J4856_02470.

[Further reactions]
- Nicotinate D-ribonucleotide <=> Nicotinate. Nicotinate D-ribonucleotide + Diphosphate + ADP + Orthophosphate <=> Nicotinate + 5-Phospho-alpha-D-ribose 1-diphosphate + ATP + H2O + H+ (R01724, EC 6.3.4.21). Catalysed by nicotinate phosphoribosyltransferase: pncB (J4856_08895).
- Nicotinate D-ribonucleotide => Nicotinate D-ribonucleoside. Nicotinate D-ribonucleotide + H2O <=> Nicotinate D-ribonucleoside + Orthophosphate (R03346, EC 3.1.3.5). Catalysed by 5'-nucleotidase: J4856_07250; 5'/3'-nucleotidase: surE (J4856_10525).
- Nicotinate D-ribonucleoside <=> Nicotinate. Nicotinate D-ribonucleoside + Orthophosphate <=> Nicotinate + alpha-D-Ribose 1-phosphate + H+ (R02295, EC 2.4.2.1). Catalysed by purine-nucleoside phosphorylase: J4856_09295.
- Deamino-NAD+ => Nicotinate D-ribonucleotide. Deamino-NAD+ + H2O <=> AMP + Nicotinate D-ribonucleotide (R03004, EC 3.6.1.22). Catalysed by NAD+ diphosphatase: nudC (J4856_08175).
- Nicotinamide => Nicotinate. Nicotinamide + H2O <=> Nicotinate + Ammonia (R01268, EC 3.5.1.19). Catalysed by nicotinamidase/pyrazinamidase: J4856_07910.
- NAD+ => Nicotinamide D-ribonucleotide. NAD+ + H2O <=> AMP + Nicotinamide D-ribonucleotide (R00103, EC 3.6.1.22). Catalysed by NAD+ diphosphatase: nudC.
- Nicotinamide D-ribonucleotide <=> NAD+. ATP + Nicotinamide D-ribonucleotide <=> Diphosphate + NAD+ (R00137, EC 2.7.7.18). Catalysed by nicotinate-nucleotide adenylyltransferase: J4856_06515.
- NAD+ => NADP+. ATP + NAD+ <=> ADP + NADP+ (R00104, EC 2.7.1.23). Catalysed by NAD+ kinase: J4856_06010.
- NAD+ => Nicotinamide. NAD+ + Histone N6-acetyl-L-lysine + H2O <=> Nicotinamide + Histone-L-lysine + O-Acetyl-ADP-ribose + H+ (R10633, EC 2.3.1.286). Catalysed by NAD-dependent protein deacetylase/lipoamidase: J4856_05615.
- NAD+ => Nicotinamide. NAD+ + Protein N6-acetyl-L-lysine + H2O <=> Nicotinamide + Protein lysine + O-Acetyl-ADP-ribose + H+ (R10634, EC 2.3.1.286). Catalysed by NAD-dependent protein deacetylase/lipoamidase: J4856_05615.
- Nicotinamide D-ribonucleotide => Nicotinate D-ribonucleotide. Nicotinamide D-ribonucleotide + H2O <=> Nicotinate D-ribonucleotide + Ammonia (R02322, EC 3.5.1.42). Catalysed by nicotinamide-nucleotide amidase: J4856_02705.
- Nicotinamide D-ribonucleotide => Nicotinamide-beta-riboside. Nicotinamide D-ribonucleotide + H2O <=> Nicotinamide-beta-riboside + Orthophosphate (R02323, EC 3.1.3.5). Catalysed by 5'-nucleotidase: J4856_07250; 5'/3'-nucleotidase: surE.
- Nicotinamide-beta-riboside <=> Nicotinamide. Nicotinamide-beta-riboside + Orthophosphate <=> Nicotinamide + alpha-D-Ribose 1-phosphate (R02294, EC 2.4.2.1). Catalysed by purine-nucleoside phosphorylase: J4856_09295.

[Modules complete in this genome]
- NAD biosynthesis, aspartate => quinolinate => NAD (M00115)
